XMP biosynthesis via de novo pathway in Natronomonas salsuginis

Class: Purine metabolism. Proteins placed by automatic annotation (unreviewed entries).

Sub-pathway: XMP from IMP
Step 1 of 1: IMP dehydrogenase (EC 1.1.1.205). Genes: guaB (DM868_00020, A0A4U5JDW2)
  IMP + NAD(+) + H2O = XMP + NADH + H(+) [RHEA:11708]
